MapMan bin: Photosynthesis > photophosphorylation > photosystem II > repair and reassembly cycle > photoprotective factor (MPH1)
Species: Phyllostachys edulis
Database: MapMan bin assignment (PLAZA 5.0)
Identifier: 1.1.1.4.5
Parent bin: Photosynthesis > photophosphorylation > photosystem II > repair and reassembly cycle

Genes assigned to this bin (3):
- PH02Gene05202
- PH02Gene36787
- PH02Gene46377
